AGORA2 Turicibacter sanguinis ERR1022280: Glycerophospholipid metabolism (part 1 of 2)
Organism: Turicibacter sanguinis ERR1022280
154 reactions and 23 genes.

1. anteisoheptadecanoyl-UDP-glucosyltransferase (monoglucosyl)
   1,2-Dianteisoheptadecanoyl-sn-glycerol + UDPglucose ⇌ H+ + Monoglucosyl-1,2 dianteisoheptadecanoylglycerol + UDP  (cytosol)
   Genes: ERR1022280.contigs.RAST.CDS.943 or ERR1022280.contigs.RAST.CDS.2323

2. anteisoheptadecanoyl-UDP-glucosyltransferase (diglucosyl)
   Monoglucosyl-1,2 dianteisoheptadecanoylglycerol + UDPglucose ⇌ Diglucosyl-1,2 dianteisoheptadecanoylglycerol + H+ + UDP  (cytosol)
   Genes: ERR1022280.contigs.RAST.CDS.943 or ERR1022280.contigs.RAST.CDS.2323

3. 14-methyl-hexa-decanoyl-ACP[acyl-carrier-protein] transferase, EC 2.3.1.180
   14-methyl-hexa-decanoyl-ACP + CoA ⇌ acyl carrier protein + fa12coa,Anteiso-C17:0 CoA Anteisoheptadecanoyl-CoA  (cytosol)
   Genes: ERR1022280.contigs.RAST.CDS.362

4. 2-methylbutanoyl-CoA[acyl-carrier-protein] transferase, EC 2.3.1.180
   2-methylbutanoyl-CoA(4-) + acyl carrier protein ⇌ 2-methylbutanoyl-ACP,2-methylbutyryl-ACP + CoA  (cytosol)
   Genes: ERR1022280.contigs.RAST.CDS.362

5. 12-methyl-tetra-decanoyl-ACP[acyl-carrier-protein] transferase, EC 2.3.1.180
   12-methyl-tetra-decanoyl-ACP + CoA ⇌ acyl carrier protein + fa4coa,Anteiso-C15:0 CoA Anteisopentadecanoyl-CoA  (cytosol)
   Genes: ERR1022280.contigs.RAST.CDS.362

6. 2-methylpropionyl-CoA[acyl-carrier-protein] transferase, EC 2.3.1.180
   acyl carrier protein + isobutyryl-CoA(4-) ⇌ 2-methylpropionyl-ACP,isobutyryl-ACP + CoA  (cytosol)
   Genes: ERR1022280.contigs.RAST.CDS.362

7. 14-methyl-pentadecanoyl-ACP[acyl-carrier-protein] transferase, EC 2.3.1.180
   14-methyl-pentadecanoyl-ACP + CoA ⇌ acyl carrier protein + fa6coa,Iso-C16:0 CoA Isohexadecanoyl-CoA  (cytosol)
   Genes: ERR1022280.contigs.RAST.CDS.362

8. 15-methyl-hexa-decanoyl-ACP[acyl-carrier-protein] transferase, EC 2.3.1.180
   15-methyl-hexa-decanoyl-ACP + CoA ⇌ acyl carrier protein + fa11coa, Iso-C17:0 CoA Isoheptadecanoyl-CoA  (cytosol)
   Genes: ERR1022280.contigs.RAST.CDS.362

9. 13-methyl-tetra-decanoyl-ACP[acyl-carrier-protein] transferase, EC 2.3.1.180
   13-methyl-tetra-decanoyl-ACP + CoA ⇌ acyl carrier protein + fa3coa,Iso-C15:0 CoA Isopentadecanoyl-CoA  (cytosol)
   Genes: ERR1022280.contigs.RAST.CDS.362

10. 12-methyl-tridecanoyl-ACP[acyl-carrier-protein] transferase, EC 2.3.1.180
   12-methyl-tridecanoyl-ACP + CoA ⇌ acyl carrier protein + fa1coa,Iso-C14:0 CoA Isotetradecanoyl-CoA  (cytosol)
   Genes: ERR1022280.contigs.RAST.CDS.362

11. 3-methylbutanoyl-CoA[acyl-carrier-protein] transferase, EC 2.3.1.180
   acyl carrier protein + Isovaleryl-CoA ⇌ 3-methylbutanoyl-ACP,isovaleryl-ACP + CoA  (cytosol)
   Genes: ERR1022280.contigs.RAST.CDS.362

12. hexadecanoyl-ACP[acyl-carrier-protein] transferase, EC 2.3.1.180
   CoA + Palmitoyl-ACP (n-C16:0ACP) ⇌ acyl carrier protein + Palmitoyl-CoA (n-C16:0CoA)  (cytosol)
   Genes: ERR1022280.contigs.RAST.CDS.362

13. stearyl-ACP[acyl-carrier-protein] transferase, EC 2.3.1.180
   CoA + Octadecanoyl-ACP (n-C18:0ACP) ⇌ acyl carrier protein + Stearoyl-CoA (n-C18:0CoA)  (cytosol)
   Genes: ERR1022280.contigs.RAST.CDS.362

14. tetradecanoyl-ACP[acyl-carrier-protein] transferase, EC 2.3.1.180
   CoA + Myristoyl-ACP (n-C14:0ACP) ⇌ acyl carrier protein + Tetradecanoyl-CoA (n-C14:0CoA)  (cytosol)
   Genes: ERR1022280.contigs.RAST.CDS.362

15. myristoyl-1-acylglycerol-3-phosphate O-acyltransferase, EC 2.3.1.51
   1-tetradecanoyl-sn-glycerol 3-phosphate + Tetradecanoyl-CoA (n-C14:0CoA) → CoA + 1,2-ditetradecanoyl-sn-glycerol 3-phosphate  (cytosol)
   Genes: ERR1022280.contigs.RAST.CDS.2829

16. CDP-diacylglycerol synthetase (n-C14:0), EC 2.7.7.41
   CTP + H+ + 1,2-ditetradecanoyl-sn-glycerol 3-phosphate → CDP-1,2-ditetradecanoylglycerol + Diphosphate  (cytosol)
   Genes: ERR1022280.contigs.RAST.CDS.2999

17. Phosphatidylglycerol synthase (n-C14:0), EC 2.7.8.5
   CDP-1,2-ditetradecanoylglycerol + Glycerol 3-phosphate → CMP + H+ + Phosphatidylglycerophosphate (ditetradecanoyl, n-C14:0)  (cytosol)
   Genes: ERR1022280.contigs.RAST.CDS.2373

18. stearoyl-1-acylglycerol-3-phosphate O-acyltransferase, EC 2.3.1.51
   1-octadecanoyl-sn-glycerol 3-phosphate + Stearoyl-CoA (n-C18:0CoA) → CoA + 1,2-dioctadecanoyl-sn-glycerol 3-phosphate  (cytosol)
   Genes: ERR1022280.contigs.RAST.CDS.2829

19. CDP-diacylglycerol synthetase (n-C18:0), EC 2.7.7.41
   CTP + H+ + 1,2-dioctadecanoyl-sn-glycerol 3-phosphate → CDP-1,2-dioctadecanoylglycerol + Diphosphate  (cytosol)
   Genes: ERR1022280.contigs.RAST.CDS.2999

20. Phosphatidylglycerol synthase (n-C18:0), EC 2.7.8.5
   CDP-1,2-dioctadecanoylglycerol + Glycerol 3-phosphate → CMP + H+ + Phosphatidylglycerophosphate (dioctadecanoyl, n-C18:0)  (cytosol)
   Genes: ERR1022280.contigs.RAST.CDS.2373

21. phosphatidylglycerol phosphate phosphatase (n-C18:0), EC 3.1.3.27
   H2O + Phosphatidylglycerophosphate (dioctadecanoyl, n-C18:0) → Phosphatidylglycerol (dioctadecanoyl, n-C18:0) + phosphate  (cytosol)

22. stearoyl-cardiolipin synthase, EC 2.7.8.-
   2 Phosphatidylglycerol (dioctadecanoyl, n-C18:0) ⇌ cardiolipin (tetraoctadecanoyl, n-C18:0) + Glycerol  (cytosol)
   Genes: ERR1022280.contigs.RAST.CDS.1762 or ERR1022280.contigs.RAST.CDS.843 or ERR1022280.contigs.RAST.CDS.1276 or ERR1022280.contigs.RAST.CDS.1892 or ERR1022280.contigs.RAST.CDS.1780

23. myristoyl-cardiolipin synthase, EC 2.7.8.-
   2 Phosphatidylglycerol (ditetradecanoyl, n-C14:0) ⇌ cardiolipin (tetratetradecanoyl, n-C14:0) + Glycerol  (cytosol)
   Genes: ERR1022280.contigs.RAST.CDS.1762 or ERR1022280.contigs.RAST.CDS.843 or ERR1022280.contigs.RAST.CDS.1276 or ERR1022280.contigs.RAST.CDS.1780 or ERR1022280.contigs.RAST.CDS.1892

24. palmitoyl-cardiolipin synthase, EC 2.7.8.-
   2 Phosphatidylglycerol (dihexadecanoyl, n-C16:0) ⇌ cardiolipin (tetrahexadecanoyl, n-C16:0) + Glycerol  (cytosol)
   Genes: ERR1022280.contigs.RAST.CDS.1276 or ERR1022280.contigs.RAST.CDS.843 or ERR1022280.contigs.RAST.CDS.1762 or ERR1022280.contigs.RAST.CDS.1780 or ERR1022280.contigs.RAST.CDS.1892

25. anteisopentadecanoyl-cardiolipin synthase, EC 2.7.8.-
   2 Phosphatidylglycerol (12-methyl-tetradecanoyl, anteiso-C15) ⇌ cardiolipin (12-methyl-tetradecanoyl, anteiso-C15) + Glycerol  (cytosol)
   Genes: ERR1022280.contigs.RAST.CDS.1892 or ERR1022280.contigs.RAST.CDS.1780 or ERR1022280.contigs.RAST.CDS.1762 or ERR1022280.contigs.RAST.CDS.1276 or ERR1022280.contigs.RAST.CDS.843

26. anteisoheptadecanoyl-cardiolipin synthase, EC 2.7.8.-
   2 Phosphatidylglycerol (14-methyl-hexadecanoyl, anteiso-C17) ⇌ cardiolipin (14-methyl-hexadecanoyl, anteiso-C17) + Glycerol  (cytosol)
   Genes: ERR1022280.contigs.RAST.CDS.1276 or ERR1022280.contigs.RAST.CDS.843 or ERR1022280.contigs.RAST.CDS.1762 or ERR1022280.contigs.RAST.CDS.1892 or ERR1022280.contigs.RAST.CDS.1780

27. isotetradecanoyl-cardiolipin synthase, EC 2.7.8.-
   2 Phosphatidylglycerol (12-methyltridecanoyl, iso-C14) ⇌ cardiolipin (12-methyl-tridecanoyl, iso-C14) + Glycerol  (cytosol)
   Genes: ERR1022280.contigs.RAST.CDS.1892 or ERR1022280.contigs.RAST.CDS.1780 or ERR1022280.contigs.RAST.CDS.843 or ERR1022280.contigs.RAST.CDS.1276 or ERR1022280.contigs.RAST.CDS.1762

28. isopentadecanoyl-cardiolipin synthase, EC 2.7.8.-
   2 Phosphatidylglycerol (13-methyltetradecanoyl, iso-C15) ⇌ cardiolipin (13-methyl-tetradecanoyl, iso-C15) + Glycerol  (cytosol)
   Genes: ERR1022280.contigs.RAST.CDS.1276 or ERR1022280.contigs.RAST.CDS.843 or ERR1022280.contigs.RAST.CDS.1762 or ERR1022280.contigs.RAST.CDS.1892 or ERR1022280.contigs.RAST.CDS.1780

29. isohexadecanoyl-cardiolipin synthase, EC 2.7.8.-
   2 Phosphatidylglycerol (14-methylpentadecanoyl, iso-C16) ⇌ cardiolipin (14-methyl-pentadecanoyl, iso-C16) + Glycerol  (cytosol)
   Genes: ERR1022280.contigs.RAST.CDS.1892 or ERR1022280.contigs.RAST.CDS.1780 or ERR1022280.contigs.RAST.CDS.1762 or ERR1022280.contigs.RAST.CDS.1276 or ERR1022280.contigs.RAST.CDS.843

30. isoheptadecanoyl-cardiolipin synthase, EC 2.7.8.-
   2 Phosphatidylglycerol (15-methyl-hexadecanoyl, iso-C17) ⇌ cardiolipin (15-methyl-hexadecanoyl, iso-C17) + Glycerol  (cytosol)
   Genes: ERR1022280.contigs.RAST.CDS.1276 or ERR1022280.contigs.RAST.CDS.843 or ERR1022280.contigs.RAST.CDS.1762 or ERR1022280.contigs.RAST.CDS.1780 or ERR1022280.contigs.RAST.CDS.1892

31. Glycerol dehydrogenase, EC 1.1.1.6
   Glycerol + NAD+ → glycerone + H+ + NADH  (cytosol)
   Genes: ERR1022280.contigs.RAST.CDS.3019

32. Glycerol Kinase, EC 2.7.1.30
   ATP + Glycerol → ADP + Glycerol 3-phosphate + H+  (cytosol)
   Genes: ERR1022280.contigs.RAST.CDS.1418

33. glycerol-3-phosphate acyltransferase (C12:0), EC 2.3.1.15
   Dodecanoyl-ACP (n-C12:0ACP) + Glycerol 3-phosphate → 1-acyl-sn-glycerol 3-phosphate(2-) + acyl carrier protein  (cytosol)
   Genes: ERR1022280.contigs.RAST.CDS.2896 and ERR1022280.contigs.RAST.CDS.2392

34. 1-tetradecanoyl-sn-glycerol 3-phosphate O-acyltransferase (n-C12:0), EC 2.3.1.51
   1-acyl-sn-glycerol 3-phosphate(2-) + Dodecanoyl-ACP (n-C12:0ACP) → acyl carrier protein + 1,2-didodecanoyl-sn-glycerol 3-phosphate  (cytosol)
   Genes: ERR1022280.contigs.RAST.CDS.2829

35. CDP-diacylglycerol synthetase (n-C12:0), EC 2.7.7.41
   CTP + H+ + 1,2-didodecanoyl-sn-glycerol 3-phosphate → CDP-1,2-didodecanoylglycerol + Diphosphate  (cytosol)
   Genes: ERR1022280.contigs.RAST.CDS.2999

36. Phosphatidylglycerol synthase (n-C12:0), EC 2.7.8.5
   CDP-1,2-didodecanoylglycerol + Glycerol 3-phosphate → CMP + H+ + Phosphatidylglycerophosphate (didodecanoyl, n-C12:0)  (cytosol)
   Genes: ERR1022280.contigs.RAST.CDS.2373

37. Lysophospholipase L1 (2-acylglycerophosphotidate, n-C12:0), EC 3.1.1.5
   1-acyl-sn-glycerol 3-phosphate(2-) + H2O → laurate + Glycerol 3-phosphate + H+  (cytosol)
   Genes: ERR1022280.contigs.RAST.CDS.3005

38. glycerol-3-phosphate acyltransferase (C14:0), EC 2.3.1.15
   Glycerol 3-phosphate + Myristoyl-ACP (n-C14:0ACP) → 1-tetradecanoyl-sn-glycerol 3-phosphate + acyl carrier protein  (cytosol)
   Genes: ERR1022280.contigs.RAST.CDS.2896 and ERR1022280.contigs.RAST.CDS.2392

39. 1-tetradecanoyl-sn-glycerol 3-phosphate O-acyltransferase (n-C14:0), EC 2.3.1.51
   1-tetradecanoyl-sn-glycerol 3-phosphate + Myristoyl-ACP (n-C14:0ACP) → acyl carrier protein + 1,2-ditetradecanoyl-sn-glycerol 3-phosphate  (cytosol)
   Genes: ERR1022280.contigs.RAST.CDS.2829

40. Lysophospholipase L1 (2-acylglycerophosphotidate, n-C14:0), EC 3.1.1.5
   1-tetradecanoyl-sn-glycerol 3-phosphate + H2O → Glycerol 3-phosphate + H+ + tetradecanoate (n-C14:0)  (cytosol)
   Genes: ERR1022280.contigs.RAST.CDS.3005

41. glycerol-3-phosphate acyltransferase (C14:1), EC 2.3.1.15
   Glycerol 3-phosphate + cis-tetradec-7-enoyl-[acyl-carrier protein] (n-C14:1) → 1-tetradec-7-enoyl-sn-glycerol 3-phosphate + acyl carrier protein  (cytosol)
   Genes: ERR1022280.contigs.RAST.CDS.2392 and ERR1022280.contigs.RAST.CDS.2896

42. 1-tetradec-7-enoyl-sn-glycerol 3-phosphate O-acyltransferase (n-C14:1), EC 2.3.1.51
   1-tetradec-7-enoyl-sn-glycerol 3-phosphate + cis-tetradec-7-enoyl-[acyl-carrier protein] (n-C14:1) → acyl carrier protein + 1,2-ditetradec-7-enoyl-sn-glycerol 3-phosphate  (cytosol)
   Genes: ERR1022280.contigs.RAST.CDS.2829

43. CDP-diacylglycerol synthetase (n-C14:1), EC 2.7.7.41
   CTP + H+ + 1,2-ditetradec-7-enoyl-sn-glycerol 3-phosphate → CDP-1,2-ditetradec-7-enoylglycerol + Diphosphate  (cytosol)
   Genes: ERR1022280.contigs.RAST.CDS.2999

44. Phosphatidylglycerol synthase (n-C14:1), EC 2.7.8.5
   CDP-1,2-ditetradec-7-enoylglycerol + Glycerol 3-phosphate → CMP + H+ + Phosphatidylglycerophosphate (ditetradec-7-enoyl, n-C14:1)  (cytosol)
   Genes: ERR1022280.contigs.RAST.CDS.2373

45. Lysophospholipase L1 (2-acylglycerophosphotidate, n-C14:1), EC 3.1.1.5
   1-tetradec-7-enoyl-sn-glycerol 3-phosphate + H2O → Glycerol 3-phosphate + H+ + tetradecenoate (n-C14:1)  (cytosol)
   Genes: ERR1022280.contigs.RAST.CDS.3005

46. glycerol-3-phosphate acyltransferase (C16:0), EC 2.3.1.15
   Glycerol 3-phosphate + Palmitoyl-ACP (n-C16:0ACP) → 1-hexadecanoyl-sn-glycerol 3-phosphate + acyl carrier protein  (cytosol)
   Genes: ERR1022280.contigs.RAST.CDS.2896 and ERR1022280.contigs.RAST.CDS.2392

47. palmitoyl-1-acylglycerol-3-phosphate O-acyltransferase, EC 2.3.1.51
   1-hexadecanoyl-sn-glycerol 3-phosphate + Palmitoyl-CoA (n-C16:0CoA) → CoA + 1,2-dihexadecanoyl-sn-glycerol 3-phosphate  (cytosol)
   Genes: ERR1022280.contigs.RAST.CDS.2829

48. CDP-diacylglycerol synthetase (n-C16:0), EC 2.7.7.41
   CTP + H+ + 1,2-dihexadecanoyl-sn-glycerol 3-phosphate → CDP-1,2-dihexadecanoylglycerol + Diphosphate  (cytosol)
   Genes: ERR1022280.contigs.RAST.CDS.2999

49. Phosphatidylglycerol synthase (n-C16:0), EC 2.7.8.5
   CDP-1,2-dihexadecanoylglycerol + Glycerol 3-phosphate → CMP + H+ + Phosphatidylglycerophosphate (dihexadecanoyl, n-C16:0)  (cytosol)
   Genes: ERR1022280.contigs.RAST.CDS.2373

50. 1-hexadecanoyl-sn-glycerol 3-phosphate O-acyltransferase (n-C16:0), EC 2.3.1.51
   1-hexadecanoyl-sn-glycerol 3-phosphate + Palmitoyl-ACP (n-C16:0ACP) → acyl carrier protein + 1,2-dihexadecanoyl-sn-glycerol 3-phosphate  (cytosol)
   Genes: ERR1022280.contigs.RAST.CDS.2829

51. Lysophospholipase L1 (2-acylglycerophosphotidate, n-C16:0), EC 3.1.1.5
   1-hexadecanoyl-sn-glycerol 3-phosphate + H2O → Glycerol 3-phosphate + H+ + Hexadecanoate (n-C16:0)  (cytosol)
   Genes: ERR1022280.contigs.RAST.CDS.3005

52. glycerol-3-phosphate acyltransferase (C16:1), EC 2.3.1.15
   Glycerol 3-phosphate + cis-hexadec-9-enoyl-[acyl-carrier protein] (n-C16:1) → 1-hexadec-9-enoyl-sn-glycerol 3-phosphate + acyl carrier protein  (cytosol)
   Genes: ERR1022280.contigs.RAST.CDS.2896 and ERR1022280.contigs.RAST.CDS.2392

53. 1-hexadec-7-enoyl-sn-glycerol 3-phosphate O-acyltransferase (n-C16:1), EC 2.3.1.51
   1-hexadec-9-enoyl-sn-glycerol 3-phosphate + cis-hexadec-9-enoyl-[acyl-carrier protein] (n-C16:1) → acyl carrier protein + 1,2-dihexadec-9-enoyl-sn-glycerol 3-phosphate  (cytosol)
   Genes: ERR1022280.contigs.RAST.CDS.2829

54. CDP-diacylglycerol synthetase (n-C16:1), EC 2.7.7.41
   CTP + H+ + 1,2-dihexadec-9-enoyl-sn-glycerol 3-phosphate → CDP-1,2-dihexadec-9-enoylglycerol + Diphosphate  (cytosol)
   Genes: ERR1022280.contigs.RAST.CDS.2999

55. Phosphatidylglycerol synthase (n-C16:1), EC 2.7.8.5
   CDP-1,2-dihexadec-9-enoylglycerol + Glycerol 3-phosphate → CMP + H+ + Phosphatidylglycerophosphate (dihexadec-9-enoyl, n-C16:1)  (cytosol)
   Genes: ERR1022280.contigs.RAST.CDS.2373

56. Lysophospholipase L1 (2-acylglycerophosphotidate, n-C16:1), EC 3.1.1.5
   1-hexadec-9-enoyl-sn-glycerol 3-phosphate + H2O → Glycerol 3-phosphate + H+ + Hexadecenoate (n-C16:1)  (cytosol)
   Genes: ERR1022280.contigs.RAST.CDS.3005

57. glycerol-3-phosphate acyltransferase (C18:0), EC 2.3.1.15
   Glycerol 3-phosphate + Octadecanoyl-ACP (n-C18:0ACP) → 1-octadecanoyl-sn-glycerol 3-phosphate + acyl carrier protein  (cytosol)
   Genes: ERR1022280.contigs.RAST.CDS.2392 and ERR1022280.contigs.RAST.CDS.2896

58. 1-octadecanoyl-sn-glycerol 3-phosphate O-acyltransferase (n-C18:0), EC 2.3.1.51
   1-octadecanoyl-sn-glycerol 3-phosphate + Octadecanoyl-ACP (n-C18:0ACP) → acyl carrier protein + 1,2-dioctadecanoyl-sn-glycerol 3-phosphate  (cytosol)
   Genes: ERR1022280.contigs.RAST.CDS.2829

59. Lysophospholipase L1 (2-acylglycerophosphotidate, n-C18:0), EC 3.1.1.5
   1-octadecanoyl-sn-glycerol 3-phosphate + H2O → Glycerol 3-phosphate + H+ + octadecanoate (n-C18:0)  (cytosol)
   Genes: ERR1022280.contigs.RAST.CDS.3005

60. glycerol-3-phosphate acyltransferase (C18:1), EC 2.3.1.15
   Glycerol 3-phosphate + cis-octadec-11-enoyl-[acyl-carrier protein] (n-C18:1) → 1-octadec-11-enoyl-sn-glycerol 3-phosphate + acyl carrier protein  (cytosol)
   Genes: ERR1022280.contigs.RAST.CDS.2392 and ERR1022280.contigs.RAST.CDS.2896

61. 1-octadec-7-enoyl-sn-glycerol 3-phosphate O-acyltransferase (n-C18:1), EC 2.3.1.51
   1-octadec-11-enoyl-sn-glycerol 3-phosphate + cis-octadec-11-enoyl-[acyl-carrier protein] (n-C18:1) → acyl carrier protein + 1,2-dioctadec-11-enoyl-sn-glycerol 3-phosphate  (cytosol)
   Genes: ERR1022280.contigs.RAST.CDS.2829

62. CDP-diacylglycerol synthetase (n-C18:1), EC 2.7.7.41
   CTP + H+ + 1,2-dioctadec-11-enoyl-sn-glycerol 3-phosphate → CDP-1,2-dioctadec-11-enoylglycerol + Diphosphate  (cytosol)
   Genes: ERR1022280.contigs.RAST.CDS.2999

63. Phosphatidylglycerol synthase (n-C18:1), EC 2.7.8.5
   CDP-1,2-dioctadec-11-enoylglycerol + Glycerol 3-phosphate → CMP + H+ + Phosphatidylglycerophosphate (dioctadec-11-enoyl, n-C18:1)  (cytosol)
   Genes: ERR1022280.contigs.RAST.CDS.2373

64. Lysophospholipase L1 (2-acylglycerophosphotidate, n-C18:1), EC 3.1.1.5
   1-octadec-11-enoyl-sn-glycerol 3-phosphate + H2O → Glycerol 3-phosphate + H+ + octadecenoate (n-C18:1)  (cytosol)
   Genes: ERR1022280.contigs.RAST.CDS.3005

65. anteisopentadecanoyl-glycerol-3-phosphate O-acyltransferase, EC 2.3.1.15
   fa4coa,Anteiso-C15:0 CoA Anteisopentadecanoyl-CoA + Glycerol 3-phosphate + H+ → 1-anteisopentadecanoyl-sn-glycerol 3-phosphate (12-methyl-tetradecanoyl, anteiso-C15) + CoA  (cytosol)
   Genes: ERR1022280.contigs.RAST.CDS.2392 and ERR1022280.contigs.RAST.CDS.2896

66. anteisopentadecanoyl-1-acylglycerol-3-phosphate O-acyltransferase, EC 2.3.1.51
   1-anteisopentadecanoyl-sn-glycerol 3-phosphate (12-methyl-tetradecanoyl, anteiso-C15) + fa4coa,Anteiso-C15:0 CoA Anteisopentadecanoyl-CoA → CoA + H+ + 1,2-dianteisopentadecanoyl-sn-glycerol 3-phosphate (12-methyl-tetradecanoyl, anteiso-C15)  (cytosol)
   Genes: ERR1022280.contigs.RAST.CDS.2829

67. anteisopentadecanoyl-phosphatidate cytidylyltransferase, EC 2.7.7.41
   CTP + H+ + 1,2-dianteisopentadecanoyl-sn-glycerol 3-phosphate (12-methyl-tetradecanoyl, anteiso-C15) → CDP-1,2-dianteisopentadecanoylglycerol (12-methyl-tetradecanoyl, anteiso-C15) + Diphosphate  (cytosol)
   Genes: ERR1022280.contigs.RAST.CDS.2999

68. anteisopentadecanoyl-CDPdiacylglycerolsn-glycerol-3-phosphate 3-phosphatidyltransferase, EC 2.7.8.5
   CDP-1,2-dianteisopentadecanoylglycerol (12-methyl-tetradecanoyl, anteiso-C15) + Glycerol 3-phosphate → CMP + H+ + Phosphatidylglycerophosphate (12-methyl-tetradecanoyl, anteiso-C15)  (cytosol)
   Genes: ERR1022280.contigs.RAST.CDS.2373

69. anteisoheptadecanoyl-glycerol-3-phosphate O-acyltransferase, EC 2.3.1.15
   fa12coa,Anteiso-C17:0 CoA Anteisoheptadecanoyl-CoA + Glycerol 3-phosphate → 1-anteisoheptadecanoyl-sn-glycerol 3-phosphate (14-methyl-hexadecanoyl, anteiso-C17) + CoA  (cytosol)
   Genes: ERR1022280.contigs.RAST.CDS.2896 and ERR1022280.contigs.RAST.CDS.2392

70. anteisoheptadecanoyl-1-acylglycerol-3-phosphate O-acyltransferase, EC 2.3.1.51
   1-anteisoheptadecanoyl-sn-glycerol 3-phosphate (14-methyl-hexadecanoyl, anteiso-C17) + fa12coa,Anteiso-C17:0 CoA Anteisoheptadecanoyl-CoA → CoA + 1,2-dianteisoheptadecanoyl-sn-glycerol 3-phosphate (14-methyl-hexadecanoyl, anteiso-C17)  (cytosol)
   Genes: ERR1022280.contigs.RAST.CDS.2829

71. anteisoheptadecanoyl-phosphatidate cytidylyltransferase, EC 2.7.7.41
   CTP + H+ + 1,2-dianteisoheptadecanoyl-sn-glycerol 3-phosphate (14-methyl-hexadecanoyl, anteiso-C17) → CDP-1,2-dianteisoheptadecanoylglycerol (14-methyl-hexadecanoyl, anteiso-C17) + Diphosphate  (cytosol)
   Genes: ERR1022280.contigs.RAST.CDS.2999

72. anteisoheptadecanoyl-CDPdiacylglycerolsn-glycerol-3-phosphate 3-phosphatidyltransferase, EC 2.7.8.5
   CDP-1,2-dianteisoheptadecanoylglycerol (14-methyl-hexadecanoyl, anteiso-C17) + Glycerol 3-phosphate → CMP + H+ + Phosphatidylglycerophosphate (14-methyl-hexadecanoyl, anteiso-C17)  (cytosol)
   Genes: ERR1022280.contigs.RAST.CDS.2373

73. anteisoheptadecanoyl-Phosphatidylglycerophosphate phosphohydrolase, EC 3.1.3.27
   H2O + Phosphatidylglycerophosphate (14-methyl-hexadecanoyl, anteiso-C17) → Phosphatidylglycerol (14-methyl-hexadecanoyl, anteiso-C17) + phosphate  (cytosol)

74. anteisoheptadecanoyl-CDPdiacylglycerol-serine O-phosphatidyltransferase, EC 2.7.8.8
   CDP-1,2-dianteisoheptadecanoylglycerol (14-methyl-hexadecanoyl, anteiso-C17) + L-serine → CMP + H+ + Phosphatidylserine (14-methyl-hexadecanoyl, anteiso-C17)  (cytosol)

75. anteisoheptadecanoyl-phosphatidylserine decarboxylase, EC 4.1.1.65
   H+ + Phosphatidylserine (14-methyl-hexadecanoyl, anteiso-C17) → CO2 + Phosphatidylethanolamine (14-methyl-hexadecanoyl, anteiso-C17)  (cytosol)

76. isotetradecanoyl-glycerol-3-phosphate O-acyltransferase, EC 2.3.1.15
   Glycerol 3-phosphate + H+ + fa1coa,Iso-C14:0 CoA Isotetradecanoyl-CoA → 1-isotetradecanoyl-sn-glycerol 3-phosphate (12-methyl-tridecanoyl, iso-C14) + CoA  (cytosol)
   Genes: ERR1022280.contigs.RAST.CDS.2896 and ERR1022280.contigs.RAST.CDS.2392